Phosphatidylcholine biosynthesis in Calyptomena viridis

Class: Phospholipid metabolism. Proteins placed by automatic annotation (unreviewed entries).

Sub-pathway: phosphatidylcholine from phosphocholine
Step 1 of 2: choline-phosphate cytidylyltransferase (EC 2.7.7.15). Genes: Pcyt1b (CALVIR_R02515, A0A851BZN5), Pcyt1a (CALVIR_R08867, A0A851C411)
  phosphocholine + CTP + H(+) = CDP-choline + diphosphate [RHEA:18997]

Not placed at a step:
Other members. Genes: Pemt (CALVIR_R07478, A0A851CM73)
